# Photosynthesis > photophosphorylation > chlororespiration > NADH dehydrogenase-like (NDH) complex > subcomplex A > component NdhM

Organism: Capsicum annuum
Source: MapMan bin assignment (PLAZA 5.0)

Genes assigned to this bin (1):
- CAN.G405.7

Identifier: 1.1.8.1.2.6
Parent bin: Photosynthesis > photophosphorylation > chlororespiration > NADH dehydrogenase-like (NDH) complex > subcomplex A
